Kalax.0796s0011 targets
Kalanchoe marnieriana, PlantRegMap

Method: promoter scan with the factor's binding motif, no further support

Genes with the motif in their promoter (185):
Kalax.0056s0116, Kalax.0179s0074, Kalax.0876s0005, Kalax.0095s0064, Kalax.0237s0009, Kalax.0635s0014, Kalax.0085s0045, Kalax.0192s0043, Kalax.0724s0010, Kalax.0476s0033, Kalax.0182s0068, Kalax.0176s0015, Kalax.1021s0007, Kalax.0136s0005, Kalax.0255s0039, Kalax.0022s0065, Kalax.0084s0061, Kalax.0335s0035, Kalax.1306s0002, Kalax.0118s0035, Kalax.0371s0033, Kalax.0724s0009, Kalax.1109s0011, Kalax.0362s0039, Kalax.0052s0017,
Kalax.0056s0110, Kalax.0092s0001, Kalax.0156s0060, Kalax.0273s0045, Kalax.0114s0092, Kalax.0100s0106, Kalax.0365s0012, Kalax.0172s0064, Kalax.0119s0027, Kalax.0178s0023, Kalax.0029s0103, Kalax.0247s0030, Kalax.0217s0046, Kalax.0341s0061, Kalax.0029s0102, Kalax.0878s0005, Kalax.0093s0065, Kalax.0328s0025, Kalax.0507s0003, Kalax.0210s0001, Kalax.0115s0051, Kalax.0065s0011, Kalax.0092s0002, Kalax.0009s0094, Kalax.1260s0003,
Kalax.0682s0003, Kalax.0269s0037, Kalax.0162s0020, Kalax.0041s0011, Kalax.0032s0057, Kalax.0126s0013, Kalax.1074s0008, Kalax.0144s0016, Kalax.0224s0034, Kalax.0442s0022, Kalax.0109s0035, Kalax.0724s0014, Kalax.0644s0024, Kalax.0178s0020, Kalax.0145s0039, Kalax.0938s0018, Kalax.0922s0007, Kalax.0149s0031, Kalax.0536s0022, Kalax.0496s0026, Kalax.0314s0029, Kalax.0471s0032, Kalax.0104s0006, Kalax.0176s0045, Kalax.1253s0002,
Kalax.0292s0056, Kalax.0130s0082, Kalax.0066s0041, Kalax.0533s0002, Kalax.0195s0057, Kalax.0432s0018, Kalax.0649s0007, Kalax.0246s0004, Kalax.0341s0032, Kalax.0194s0013, Kalax.0087s0001, Kalax.0282s0035, Kalax.0176s0035, Kalax.0207s0004, Kalax.0512s0025, Kalax.0426s0012, Kalax.0778s0006, Kalax.0067s0002, Kalax.0026s0064, Kalax.0109s0031, Kalax.0934s0007, Kalax.0054s0096, Kalax.0146s0021, Kalax.0152s0033, Kalax.0223s0019,
Kalax.0086s0026, Kalax.0161s0057, Kalax.0178s0019, Kalax.0387s0022, Kalax.0066s0070, Kalax.0045s0001, Kalax.0053s0071, Kalax.0176s0066, Kalax.0512s0024, Kalax.0009s0174, Kalax.0114s0053, Kalax.0026s0190, Kalax.0126s0008, Kalax.1133s0008, Kalax.0258s0066, Kalax.0003s0285, Kalax.0289s0011, Kalax.0147s0054, Kalax.1159s0005, Kalax.0352s0038, Kalax.0317s0019, Kalax.0380s0017, Kalax.0057s0150, Kalax.0182s0074, Kalax.0026s0189,
Kalax.0248s0042, Kalax.1352s0006, Kalax.0097s0059, Kalax.0015s0191, Kalax.0031s0051, Kalax.0037s0015, Kalax.0216s0009, Kalax.0207s0025, Kalax.0018s0015, Kalax.0008s0175, Kalax.0020s0117, Kalax.0156s0059, Kalax.0390s0008, Kalax.0182s0026, Kalax.0140s0020, Kalax.0452s0034, Kalax.0164s0032, Kalax.0877s0004, Kalax.0178s0032, Kalax.0026s0070, Kalax.0030s0114, Kalax.0234s0007, Kalax.0164s0033, Kalax.0309s0040, Kalax.0004s0327,
Kalax.0120s0071, Kalax.0707s0008, Kalax.0029s0080, Kalax.0066s0036, Kalax.0901s0010, Kalax.0278s0036, Kalax.0021s0011, Kalax.0453s0032, Kalax.0383s0008, Kalax.0109s0072, Kalax.0126s0007, Kalax.0137s0086, Kalax.0437s0001, Kalax.0099s0009, Kalax.0112s0043, Kalax.0016s0197, Kalax.0328s0024, Kalax.0003s0197, Kalax.0811s0012, Kalax.0773s0032, Kalax.1247s0003, Kalax.0102s0061, Kalax.0060s0059, Kalax.0133s0068, Kalax.0707s0009,
Kalax.0087s0028, Kalax.0882s0005, Kalax.0201s0040, Kalax.0020s0140, Kalax.1390s0001, Kalax.0137s0084, Kalax.0240s0035, Kalax.0029s0139, Kalax.0394s0018, Kalax.0544s0045
